A KEGG organism pathway
Organism: Loa loa (eye worm) (Eukaryotes > Animals > other Ecdysozoa > Nematodes)
The steps and any description are KEGG's general ones. This genome's genes are matched to them by orthology.

[Interactions and regulation (reference wiring, genes placed by orthology)]
* LOAG_17811 [BRIP1] binds LOAG_17169 [TOPBP1].

[Genes]
* LOAG_16470: double-strand break repair protein mre-11 [K10865]
* LOAG_02741: hypothetical protein [K10683]
* LOAG_17811: CBR-DOG-1 protein [K15362; EC 5.6.2.3]
* LOAG_17169: hypothetical protein [K10728]
* LOAG_06045: hypothetical protein [K10881]
* LOAG_09949: replication factor [K07466]
* LOAG_08766: hypothetical protein [K10739]
* LOAG_11057: DNA repair protein RAD51 [K04482]
* LOAG_02898: hypothetical protein [K10875; EC 5.6.2.-]
* LOAG_18648: type III restriction enzyme [K10877; EC 5.6.2.-]
* LOAG_07617: DNA-directed DNA polymerase III [K02327; EC 2.7.7.7]
* LOAG_16701: hypothetical protein [K02328]
* LOAG_03396: DNA topoisomerase III [K03165; EC 5.6.2.1]
* LOAG_06591: DNA topoisomerase III beta-1 [K03165; EC 5.6.2.1]
* LOAG_03648: ERCC4 domain-containing protein [K08991; EC 3.1.22.-]

This pathway is Homologous recombination - Loa loa (eye worm).
KEGG pathway loa03440
Class: Genetic Information Processing > Replication and repair
